Glycine, serine and threonine metabolism - Vibrio cholerae O1 O395
KEGG pathway vcr00260
Organism: Vibrio cholerae O1 O395 (Prokaryotes > Bacteria > other Gammaproteobacteria > Vibrio)
The steps and any description are KEGG's general ones. This genome's genes are matched to them by orthology.
Class: Metabolism > Amino acid metabolism

Serine is derived from 3-phospho-D-glycerate, an intermediate of glycolysis, and glycine is derived from serine. Threonine is an essential amino acid, which animals cannot synthesize. In bacteria and plants, threonine is derived from aspartate.

Threonine biosynthesis, aspartate => homoserine => threonine (module M00018, complete in this genome):
Step 1: L-Aspartate => 4-Phospho-L-aspartate. ATP + L-Aspartate <=> ADP + 4-Phospho-L-aspartate (R00480, EC 2.7.2.4). Catalysed by aspartate kinase: lysC (VC395_0435), VC395_0564, VC395_A0846; bifunctional aspartokinase / homoserine dehydrogenase 1: thrA (VC395_2479); bifunctional aspartokinase / homoserine dehydrogenase 2: metL (VC395_2797).
Step 2: 4-Phospho-L-aspartate => L-Aspartate 4-semialdehyde. L-Aspartate 4-semialdehyde + Orthophosphate + NADP+ <=> 4-Phospho-L-aspartate + NADPH + H+ (R02291, EC 1.2.1.11). Catalysed by aspartate-semialdehyde dehydrogenase: asd (VC395_2151), VC395_2221.
Step 3: L-Aspartate 4-semialdehyde <=> L-Homoserine. L-Homoserine + NAD+ <=> L-Aspartate 4-semialdehyde + NADH + H+ (R01773, EC 1.1.1.3). Catalysed by bifunctional aspartokinase / homoserine dehydrogenase 1: thrA; bifunctional aspartokinase / homoserine dehydrogenase 2: metL. Alternatively: L-Homoserine + NADP+ <=> L-Aspartate 4-semialdehyde + NADPH + H+ (R01775, EC 1.1.1.3). Catalysed by bifunctional aspartokinase / homoserine dehydrogenase 1: thrA; bifunctional aspartokinase / homoserine dehydrogenase 2: metL.
Step 4: L-Homoserine => O-Phospho-L-homoserine. ATP + L-Homoserine <=> ADP + O-Phospho-L-homoserine (R01771, EC 2.7.1.39). Catalysed by homoserine kinase: thrB (VC395_2478).
Step 5: O-Phospho-L-homoserine => L-Threonine. O-Phospho-L-homoserine + H2O <=> L-Threonine + Orthophosphate (R01466, EC 4.2.3.1). Catalysed by threonine synthase: thrC (VC395_2477).

Ectoine biosynthesis, aspartate => ectoine (module M00033, complete in this genome):
Step 1: L-Aspartate => 4-Phospho-L-aspartate. Reaction R00480 (lysC, VC395_0564, VC395_A0846, thrA, metL), as in step 1 of module M00018.
Step 2: 4-Phospho-L-aspartate => L-Aspartate 4-semialdehyde. Reaction R02291 (asd, VC395_2221), as in step 2 of module M00018.
Step 3: L-Aspartate 4-semialdehyde => L-2,4-Diaminobutanoate. L-Glutamate + L-Aspartate 4-semialdehyde <=> 2-Oxoglutarate + L-2,4-Diaminobutanoate (R06977, EC 2.6.1.76). Catalysed by diaminobutyrate-2-oxoglutarate transaminase: VC395_1743, ectB (VC395_A0848).
Step 4: L-2,4-Diaminobutanoate => N(gamma)-Acetyldiaminobutyrate. L-2,4-Diaminobutanoate + Acetyl-CoA <=> N(gamma)-Acetyldiaminobutyrate + CoA (R06978, EC 2.3.1.178). Catalysed by L-2,4-diaminobutyric acid acetyltransferase: ectA (VC395_A0849).
Step 5: N(gamma)-Acetyldiaminobutyrate => Ectoine. N(gamma)-Acetyldiaminobutyrate <=> H2O + Ectoine (R06979, EC 4.2.1.108). Catalysed by L-ectoine synthase: ectC (VC395_A0847).

Serine biosynthesis, glycerate-3P => serine (module M00020, complete in this genome):
Step 1: 3-Phospho-D-glycerate <=> 3-Phosphonooxypyruvate. 3-Phospho-D-glycerate + NAD+ <=> 3-Phosphonooxypyruvate + NADH + H+ (R01513, EC 1.1.1.95). Catalysed by D-3-phosphoglycerate dehydrogenase / 2-oxoglutarate reductase: serA (VC395_2595), VC395_A0682.
Step 2: 3-Phosphonooxypyruvate <=> O-Phospho-L-serine. O-Phospho-L-serine + 2-Oxoglutarate <=> 3-Phosphonooxypyruvate + L-Glutamate (R04173, EC 2.6.1.52). Catalysed by phosphoserine aminotransferase: serC (VC395_1225).
Step 3: O-Phospho-L-serine => L-Serine. O-Phospho-L-serine + H2O <=> L-Serine + Orthophosphate (R00582, EC 3.1.3.3). Catalysed by phosphoserine phosphatase: serB (VC395_2460).

Glycine cleavage system (module M00621, complete in this genome):
Step 1: Glycine + Lipoylprotein <=> [Protein]-S8-aminomethyldihydrolipoyllysine + CO2 (R03425, EC 1.4.4.2). Catalysed by glycine cleavage system P protein (glycine dehydrogenase): gcvP (VC395_A0313).
Step 2: [Protein]-S8-aminomethyldihydrolipoyllysine + Tetrahydrofolate <=> Dihydrolipoylprotein + 5,10-Methylenetetrahydrofolate + Ammonia (R04125, EC 2.1.2.10). Catalysed by glycine cleavage system T protein (aminomethyltransferase): gcvT (VC395_A0317).
Step 3: Dihydrolipoylprotein => Lipoylprotein. Dihydrolipoylprotein + NAD+ <=> Lipoylprotein + NADH + H+ (R03815, EC 1.8.1.4). Catalysed by dihydrolipoyl dehydrogenase: lpdA (VC395_2527), VC395_2751.
Step 4: From the substrate of step 2: Glycine + Tetrahydrofolate => Ammonia + 5,10-Methylenetetrahydrofolate. Glycine + Tetrahydrofolate + NAD+ <=> 5,10-Methylenetetrahydrofolate + Ammonia + CO2 + NADH + H+ (R01221, EC 1.4.1.27). Catalysed by glycine cleavage system P protein (glycine dehydrogenase): gcvP; dihydrolipoyl dehydrogenase: lpdA, VC395_2751; glycine cleavage system T protein (aminomethyltransferase): gcvT; glycine cleavage system H protein: gcvH (VC395_A0314).

Further reactions:
* Glycine <=> L-Serine. 5,10-Methylenetetrahydrofolate + Glycine + H2O <=> Tetrahydrofolate + L-Serine (R00945, EC 2.1.2.1). Catalysed by glycine hydroxymethyltransferase: glyA-1 (VC395_0956), glyA-2 (VC395_A0315).
* L-Serine => Pyruvate. L-Serine <=> Pyruvate + Ammonia (R00220, EC 4.3.1.17, 4.3.1.19). Catalysed by L-serine dehydratase: sdaA-1 (VC395_1419), sdaA-2 (VC395_A0646); threonine dehydratase: ilvA (VC395_0153).
* L-Threonine <=> Glycine. L-Threonine <=> Glycine + Acetaldehyde (R00751, EC 4.1.2.48). Catalysed by threonine aldolase: ybjU (VC395_A0549).
* Glycine <=> L-2-Amino-3-oxobutanoic acid. Acetyl-CoA + Glycine <=> CoA + L-2-Amino-3-oxobutanoic acid (R00371, EC 2.3.1.29). Catalysed by glycine C-acetyltransferase: kbl (VC395_A0911).
* Glycine <=> Glyoxylate. Glycine + 2-Oxoglutarate <=> Glyoxylate + L-Glutamate (R00372, EC 2.6.1.44). Catalysed by alanine-glyoxylate transaminase / serine-glyoxylate transaminase / serine-pyruvate transaminase: VC395_0436.
* Glycine <=> L-Allothreonine. L-Allothreonine <=> Glycine + Acetaldehyde (R06171, EC 4.1.2.48). Catalysed by threonine aldolase: ybjU.
* L-Threonine => 2-Oxobutanoate. L-Threonine <=> 2-Oxobutanoate + Ammonia (R00996, EC 4.3.1.19). Catalysed by threonine dehydratase: ilvA.
* L-Threonine => L-2-Amino-3-oxobutanoic acid. L-Threonine + NAD+ <=> L-2-Amino-3-oxobutanoic acid + NADH + H+ (R01465, EC 1.1.1.103). Catalysed by threonine 3-dehydrogenase: tdh (VC395_A0910).
* L-Serine <=> Hydroxypyruvate. L-Serine + Pyruvate <=> Hydroxypyruvate + L-Alanine (R00585, EC 2.6.1.51). Catalysed by alanine-glyoxylate transaminase / serine-glyoxylate transaminase / serine-pyruvate transaminase: VC395_0436.
* L-Serine <=> Glycine. L-Serine + Glyoxylate <=> Hydroxypyruvate + Glycine (R00588, EC 2.6.1.45). Catalysed by alanine-glyoxylate transaminase / serine-glyoxylate transaminase / serine-pyruvate transaminase: VC395_0436.
* L-Serine <=> D-Serine (R00589, EC 5.1.1.10). Catalysed by amino-acid racemase: VC395_1431.
* D-Serine <=> Pyruvate. D-Serine <=> Pyruvate + Ammonia (R00221, EC 4.3.1.18). Catalysed by D-serine dehydratase: dsdA (VC395_A0899).
* L-Serine => Phosphatidylserine. CDP-diacylglycerol + L-Serine <=> CMP + Phosphatidylserine (R01800, EC 2.7.8.8). Catalysed by CDP-diacylglycerol---serine O-phosphatidyltransferase: pssA (VC395_0358).
* L-Serine => L-Tryptophan. L-Serine + Indoleglycerol phosphate <=> L-Tryptophan + D-Glyceraldehyde 3-phosphate + H2O (R02722, EC 4.2.1.20). Catalysed by tryptophan synthase alpha chain: trpA (VC395_1288); tryptophan synthase beta chain: trpB (VC395_1289).
* D-Glycerate <=> Hydroxypyruvate. D-Glycerate + NAD+ <=> Hydroxypyruvate + NADH + H+ (R01388, EC 1.1.1.29). Catalysed by glycerate dehydrogenase: VC395_2618.
* D-Glycerate => 2-Phospho-D-glycerate. D-Glycerate + ATP <=> 2-Phospho-D-glycerate + ADP (R08572, EC 2.7.1.165). Catalysed by glycerate 2-kinase: VC395_A0928.
* 2-Phospho-D-glycerate <=> 3-Phospho-D-glycerate (R01518, EC 5.4.2.12). Catalysed by 2,3-bisphosphoglycerate-independent phosphoglycerate mutase: yibO (VC395_0379).

Modules complete in this genome:
* Serine biosynthesis, glycerate-3P => serine (M00020)
* Ectoine biosynthesis, aspartate => ectoine (M00033)
* Threonine biosynthesis, aspartate => homoserine => threonine (M00018)
* Glycine cleavage system (M00621)
